Gut microbiome atlas model msp_0647: Peptidoglycan biosynthesis
Organism: Clostridia bacterium UC5.1-2E3 (metagenomic species pangenome msp_0647)
7 reactions.
The model file names no subsystems; reactions are grouped by the subsystem or pathway that their identifiers have in BiGG, VMH, KEGG or MetaCyc, so a group may be only a fragment of its pathway.

1. UDP-N-acetylmuramoyl-L-alanyl-D-glutamyl-L-lysine:alanyl-D-alanine, EC 6.3.2.10
   ATP + Ala-Ala + UDP-N-acetylmuramoyl-L-alanyl-D-glutamyl-L-lysine → ADP + Phosphate + H+ + UDP-N-acetylmuramoyl-L-alanyl-D-glutamyl-L-lysyl-D-alanyl-D-alanine  (cytosol)

2. UDP-N-acetylmuramoyl-L-alanyl-D-glutamyl-L-lysine:alanyl-D-alanine, EC 6.3.2.10
   ATP + Ala-Ala + UDP-N-acetylmuramoyl-L-alanyl-gamma-D-glutamyl-L-lysine → ADP + Phosphate + H+ + UDPMurAc(oyl-L-Ala-D-gamma-Glu-L-Lys-D-Ala-D-Ala)  (cytosol)

3. Undecaprenyl-diphosphate phosphohydrolase, EC 3.6.1.27
   H2O + Bactoprenyl diphosphate → Phosphate + H+ + Undecaprenylphosphate  (cytosol)

4. UDPMurAc(oyl-L-Ala-D-gamma-Glu-L-Lys-D-Ala-D-Ala):undecaprenyl-, EC 2.7.8.13
   Undecaprenylphosphate + UDP-N-acetylmuramoyl-L-alanyl-D-glutamyl-6-carboxy-L-lysyl-D-alanyl- D-alanine ⇌ UMP + Undecaprenyl-diphospho-N-acetylmuramoyl-L-alanyl-D-glutamyl-meso-2-6-diaminopimeloyl-D-alanyl-D-alanine  (cytosol)

5. UDP-N-acetylglucosamine-N-acetylmuramyl-(pentapeptide)pyrophosphoryl-undecaprenol N-acetylglucosamine transferase, EC 2.4.1.227
   UDP-N-acetylglucosamine + Undecaprenyl-diphospho-N-acetylmuramoyl-L-alanyl-D-glutamyl-meso-2-6-diaminopimeloyl-D-alanyl-D-alanine ⇌ UDP + Undecaprenyl-diphospho-N-acetylmuramoyl--N-acetylglucosamine-L-ala-D-glu-meso-2-6-diaminopimeloyl-D-ala-D-ala  (cytosol)

6. UDP-N-acetylglucosamine-N-acetylmuramyl-(pentapeptide)pyrophosphoryl-undecaprenol N-acetylglucosamine transferase, EC 2.4.1.227
   UDP-N-acetylglucosamine + MurAc(oyl-L-Ala-D-gamma-Glu-L-Lys-D-Ala-D-Ala)-diphospho- undecaprenol ⇌ UDP + Undecaprenyl-diphospho-N-acetylmuramoyl-(N-acetylglucosamine)-L-alanyl-gamma-D-glutamyl-L-lysyl-D-alanyl-D-alanine  (cytosol)

7. Undecaprenyl-diphospho-N-acetylmuramoyl-(N-acetylglucosamine)-, EC 6.3.1.2
   ATP + NH3 + Undecaprenyl-diphospho-N-acetylmuramoyl-(N-acetylglucosamine)-L-alanyl-gamma-D-glutamyl-L-lysyl-D-alanyl-D-alanine → ADP + Phosphate + H+ + Undecaprenyl-diphospho-N-acetylmuramoyl-(N-acetylglucosamine)-L-alanyl-D-isoglutaminyl-L-lysyl-D-alanyl-D-alanine  (cytosol)